Organism: Aureliella helgolandensis Q31a, genome GCF_007752135.1 (Planctomycetota); 1 of 1 orthologous groups of one pathway present.

- Eda, 2-keto-3-deoxy-6-phosphogluconate aldolase (COG0800; EC 4.1.2.14): Q31a_RS18195 (WP_145081010.1, 225 aa)
  2-dehydro-3-deoxy-6-phospho-D-gluconate = D-glyceraldehyde 3-phosphate + pyruvate

Pathway or system: Entner-Doudoroff pathway.
